5-methoxycarbonylmethyl-2-thiouridine-tRNA biosynthesis in Buceros rhinoceros silvestris

Class: tRNA modification. Proteins placed by automatic annotation (unreviewed entries).

Other members. Genes: N320_10491 (A0A091GLA6), N320_03600 (A0A091HAR9), N320_04337 (A0A091HAX9)
